Phospholipid metabolism in Croceicoccus marinus

Class: Lipid metabolism. Proteins placed by automatic annotation (unreviewed entries).

Member: acyl phosphate:glycerol-3-phosphate acyltransferase (EC 2.3.1.275). Genes: plsY (A9D14_02320, A0A1Z1FEC8)
  an acyl phosphate + sn-glycerol 3-phosphate = a 1-acyl-sn-glycero-3-phosphate + phosphate [RHEA:34075]
Member: phosphate acyltransferase (EC 2.3.1.274). Genes: plsX (A9D14_09400, A0A1Z1FC73)
  a fatty acyl-[ACP] + phosphate = an acyl phosphate + holo-[ACP] [RHEA:42292]
